One subsystem of AGORA2 Streptococcus mitis SPAR10, a genome-scale metabolic model of Streptococcus mitis SPAR10, version 2.01: 26 reactions and 28 genes.

reaction | equation | compartment | EC | gene rule | PMID
4-amino-4-deoxychorismate synthase | chorismate + L-glutamine => 4-amino-4-deoxychorismate + L-glutamate | cytosol | 2.6.1.85 | 1159208.3.568_21.peg or 1159208.3.896_22.peg | -
4-aminobenzoate synthase | 4-amino-4-deoxychorismate => 4-Aminobenzoate + H+ + Pyruvate | cytosol | 4.1.3.38 | 1159208.3.896_22.peg | -
dihydropteroate synthase | 2-Amino-4-hydroxy-6-hydroxymethyl-7,8-dihydropteridine + 4-Aminobenzoate => Dihydropteroate + H2O | cytosol | 2.5.1.15 | (WP_004251739.1 or SPAR10_RS05625) or WP_004252239.1 | -
dihydrofolate synthase | ATP + Dihydropteroate + L-glutamate => ADP + 7,8-Dihydrofolate + H+ + phosphate | cytosol | 6.3.2.12 | 1159208.3.656_11_19.peg or 1159208.3.91_11_19.peg | -
dihydrofolate reductase | 7,8-Dihydrofolate + NADP+ <=> Folate + NADPH | cytosol | 1.5.1.3 | SPAR10_RS06555 or WP_004252176.1 | -
Dihydrofolate Reductase | 7,8-Dihydrofolate + H+ + NADPH <=> NADP+ + 5,6,7,8-Tetrahydrofolate | cytosol | 1.5.1.3 | 1159208.3.849_12.peg | -
5-Formyltetrahydrofolate:L-glutamate N-formiminotransferase | 5-formyltetrahydrofolate(2-) + L-glutamate <=> H+ + N-Formyl-L-glutamate + 5,6,7,8-Tetrahydrofolate | cytosol | - | SPAR10_RS04825 or WP_004251384.1 | -
TetrahydrofolateL-glutamate gamma-ligase (ADP-forming) | ATP + L-glutamate + 5,6,7,8-Tetrahydrofolate => ADP + H+ + phosphate + Tetrahydrofolyl-[Glu](2) | cytosol | 6.3.2.17 | 1159208.3.656_11_19.peg or 1159208.3.91_11_19.peg | -
Formate-Tetrahydrofolate Ligase | ATP + Formate + 5,6,7,8-Tetrahydrofolate => 10-Formyltetrahydrofolate + ADP + phosphate | cytosol | 6.3.2.17 | WP_004253627.1 or SPAR10_RS09585 | -
Folylpolyglutamate Synthetase (10Fthf) | 10-Formyltetrahydrofolate + ATP + 4 L-glutamate => 10-formyltetrahydrofolate-[Glu](5) + ADP + 3 H2O + H+ + phosphate | cytosol | 6.3.2.17 | (SPAR10_RS05630 or SPAR10_RS02625) and (WP_025170543.1 or SPAR10_RS05630 or SPAR10_RS02625 or WP_004250504.1) | -
Methenyltetrahydrofolate Cyclohydrolase | H2O + 5,10-Methenyltetrahydrofolate <=> 10-Formyltetrahydrofolate + H+ | cytosol | 3.5.4.9 | (SPAR10_RS09585 or WP_004253627.1) or (SPAR10_RS09935 and SPAR10_RS09935) | -
Glutamate formiminotransferase (EC 2.1.2.5) @ Glutamate formyltransferase | 5-Formiminotetrahydrofolate + L-glutamate <=> N-Formimidoyl-L-glutamate + H+ + 5,6,7,8-Tetrahydrofolate | cytosol | 2.1.2.5 | WP_004251384.1 or SPAR10_RS04825 | -
Glycine Cleavage System | Glycine + NAD+ + 5,6,7,8-Tetrahydrofolate => CO2 + 5,10-Methylenetetrahydrofolate + NADH + Ammonium | cytosol | 2.1.2.10 | SPAR10_RS02280 or WP_004250377.1 | -
methylenetetrahydrofolate reductase NADPH2 | 5-Methyltetrahydrofolate + NADP+ <=> 2 H+ + 5,10-Methylenetetrahydrofolate + NADPH | cytosol | 1.5.1.20 | SPAR10_RS04640 | -
Methylenetetrahydrofolate Dehydrogenase (NADP) | 5,10-Methylenetetrahydrofolate + NADP+ <=> 5,10-Methenyltetrahydrofolate + NADPH | cytosol | 1.5.1.5 | SPAR10_RS09935 and SPAR10_RS09935 | -
aminomethyltransferase | 5-formyltetrahydrofolate(2-) + H+ <=> H2O + 5,10-Methenyltetrahydrofolate | cytosol | - | WP_004250377.1 or SPAR10_RS02280 | -
rxn03005 | N2-Formyl-N1-(5-phospho-D-ribosyl)glycinamide + 2 H+ + 5,6,7,8-Tetrahydrofolate <=> N1-(5-Phospho-D-ribosyl)glycinamide + H2O + 5,10-Methenyltetrahydrofolate | cytosol | - | WP_004250377.1 or SPAR10_RS02280 | -
dihydropteroate synthase | 2-Amino-4-hydroxy-6-hydroxymethyl-7,8-dihydropteridine diphosphate + 4-Aminobenzoate => Dihydropteroate + Diphosphate | cytosol | 2.5.1.15 | 1159208.3.655.peg | -
Meso-diaminopimelate D-dehydrogenase | meso-2,6-Diaminoheptanedioate + H2O + NADP+ <=> H+ + L-2-Amino-6-oxopimelate + NADPH + Ammonium | cytosol | 1.4.1.16 | 1159208.3.616.peg | -
dihydroneopterin aldolase | Dihydroneopterin => 2-Amino-4-hydroxy-6-hydroxymethyl-7,8-dihydropteridine + glycolaldehyde | cytosol | 4.1.2.25 | 1159208.3.658_7.peg | -
2-amino-4-hydroxy-6-hydroxymethyldihydropteridine diphosphokinase | 2-Amino-4-hydroxy-6-hydroxymethyl-7,8-dihydropteridine + ATP => 2-Amino-4-hydroxy-6-hydroxymethyl-7,8-dihydropteridine diphosphate + AMP + H+ | cytosol | 2.7.6.3 | 1159208.3.658_7.peg | -
5-Formethyltetrahydrofolate Cyclo-Ligase | 5-formyltetrahydrofolate(2-) + ATP => ADP + 5,10-Methenyltetrahydrofolate + phosphate | cytosol | 6.3.3.2 | WP_004250601.1 or SPAR10_RS02860 | -
GTP 7, 8-8, 9-Dihydrolase | GTP + H2O => Formamidopyrimidine nucleoside triphosphate | cytosol | 3.5.4.16 | SPAR10_RS05635 | -
Formamidopyrimidine Nucleoside Triphosphate 7, 8-8, 9-Dihydrolase | Formamidopyrimidine nucleoside triphosphate + H2O => 2,5-Diaminopyrimidine nucleoside triphosphate + Formate + H+ | cytosol | 3.5.4.16 | SPAR10_RS05635 | -
GTP 7, 8-8, 9-Dihydrolase | 2,5-Diaminopyrimidine nucleoside triphosphate => 2,5-Diamino-6-(5-triphosphoryl-3,4-trihydroxy-2-oxopentyl)- amino-4-oxopyrimidine | cytosol | 3.5.4.16 | SPAR10_RS05635 | -
2-Amino-4-Hydroxy-6- (Erythro-1, 2, 3-Trihydroxypropyl) Dihydropteridine Triphosphate 7, 8-8, 9-Dihydrolase | 7,8-dihydroneopterin 3-triphosphate(4-) + H2O => 2,5-Diamino-6-(5-triphosphoryl-3,4-trihydroxy-2-oxopentyl)- amino-4-oxopyrimidine | cytosol | 3.5.4.16 | SPAR10_RS05635 | -

Genes: SPAR10_RS04825, WP_004251384.1, 1159208.3.896_22.peg, 1159208.3.568_21.peg, 1159208.3.616.peg, SPAR10_RS06555, WP_004252176.1, 1159208.3.849_12.peg, 1159208.3.656_11_19.peg, 1159208.3.91_11_19.peg, 1159208.3.658_7.peg, WP_004251739.1, SPAR10_RS05625, WP_004252239.1, 1159208.3.655.peg, WP_004250377.1, SPAR10_RS02280, SPAR10_RS05630, SPAR10_RS02625, WP_025170543.1, WP_004250504.1, WP_004250601.1, SPAR10_RS02860, WP_004253627.1, SPAR10_RS09585, SPAR10_RS04640, SPAR10_RS09935, SPAR10_RS05635

Subsystem: Folate metabolism